A KEGG organism pathway
Organism: Staphylococcus auricularis (Prokaryotes > Bacteria > Bacilli > Staphylococcus)
Projected from a reference pathway through KEGG orthologs, so not all of it need apply to this organism.

Reaction sequence 1:
Step 1: Pantothenate => D-4'-Phosphopantothenate. ATP + Pantothenate <=> ADP + D-4'-Phosphopantothenate (R03018, EC 2.7.1.33). Catalysed by type II pantothenate kinase: coaW (I6G39_03355).
Step 2: D-4'-Phosphopantothenate => (R)-4'-Phosphopantothenoyl-L-cysteine. CTP + D-4'-Phosphopantothenate + L-Cysteine <=> CMP + Diphosphate + (R)-4'-Phosphopantothenoyl-L-cysteine (R04231, EC 6.3.2.5). Catalysed by phosphopantothenoylcysteine decarboxylase / phosphopantothenate---cysteine ligase: coaBC (I6G39_07360).
Step 3: (R)-4'-Phosphopantothenoyl-L-cysteine => Pantetheine 4'-phosphate. (R)-4'-Phosphopantothenoyl-L-cysteine <=> Pantetheine 4'-phosphate + CO2 (R03269, EC 4.1.1.36). Catalysed by phosphopantothenoylcysteine decarboxylase / phosphopantothenate---cysteine ligase: coaBC.
Step 4: Pantetheine 4'-phosphate <=> Dephospho-CoA. ATP + Pantetheine 4'-phosphate <=> Diphosphate + Dephospho-CoA (R03035, EC 2.7.7.3). Catalysed by pantetheine-phosphate adenylyltransferase: coaD (I6G39_07645).
Step 5: Dephospho-CoA => CoA. ATP + Dephospho-CoA <=> ADP + CoA (R00130, EC 2.7.1.24). Catalysed by dephospho-CoA kinase: I6G39_05195.

Further reactions:
2-Dehydropantoate <=> (R)-Pantoate. (R)-Pantoate + NADP+ <=> 2-Dehydropantoate + NADPH + H+ (R02472, EC 1.1.1.169). Catalysed by 2-dehydropantoate 2-reductase: I6G39_10220.
L-Valine <=> 3-Methyl-2-oxobutanoic acid. L-Valine + 2-Oxoglutarate <=> 3-Methyl-2-oxobutanoic acid + L-Glutamate (R01214, EC 2.6.1.42). Catalysed by branched-chain amino acid aminotransferase: I6G39_01850.
3-Aminopropanal => beta-Alanine. 3-Aminopropanal + NAD+ + H2O <=> beta-Alanine + NADH + H+ (R00904, EC 1.2.1.3). Catalysed by aldehyde dehydrogenase (NAD+): I6G39_03390, I6G39_10300.
CoA + Apo-[acyl-carrier protein] => Acyl-carrier protein + Adenosine 3',5'-bisphosphate. CoA + Apo-[acyl-carrier protein] <=> Adenosine 3',5'-bisphosphate + Acyl-carrier protein (R01625, EC 2.7.8.7). Catalysed by holo-[acyl-carrier protein] synthase: I6G39_03615.
Pyruvate => (S)-2-Acetolactate. (S)-2-Acetolactate + CO2 <=> 2 Pyruvate (R00226, EC 2.2.1.6). Catalysed by acetolactate synthase I/II/III large subunit: ilvB (I6G39_03725); acetolactate synthase I/III small subunit: ilvN (I6G39_03720).
(S)-2-Acetolactate => (R)-2,3-Dihydroxy-3-methylbutanoate. (R)-2,3-Dihydroxy-3-methylbutanoate + NADP+ <=> (S)-2-Acetolactate + NADPH + H+ (R04439, EC 1.1.1.86). Catalysed by ketol-acid reductoisomerase: ilvC (I6G39_03715).
(R)-2,3-Dihydroxy-3-methylbutanoate => 3-Methyl-2-oxobutanoic acid. (R)-2,3-Dihydroxy-3-methylbutanoate <=> 3-Methyl-2-oxobutanoic acid + H2O (R04441, EC 4.2.1.9). Catalysed by dihydroxy-acid dehydratase: ilvD (I6G39_03730).
Pantetheine => Pantetheine 4'-phosphate. ATP + Pantetheine <=> ADP + Pantetheine 4'-phosphate (R02971, EC 2.7.1.33). Catalysed by type II pantothenate kinase: coaW.
N-((R)-Pantothenoyl)-L-cysteine => (R)-4'-Phosphopantothenoyl-L-cysteine. ATP + N-((R)-Pantothenoyl)-L-cysteine <=> ADP + (R)-4'-Phosphopantothenoyl-L-cysteine (R04391, EC 2.7.1.33). Catalysed by type II pantothenate kinase: coaW.

Name of this pathway: Pantothenate and CoA biosynthesis - Staphylococcus auricularis
KEGG pathway saul00770
Class: Metabolism > Metabolism of cofactors and vitamins

Modules complete in this genome:
Valine/isoleucine biosynthesis, pyruvate => valine / 2-oxobutanoate => isoleucine (M00019)
Coenzyme A biosynthesis, pantothenate => CoA (M00120)
